Organism: Oryza sativa Japonica Group
Source: MapMan bin assignment (MapMan store resource 541)

Genes assigned to this bin (1):
- LOC4336227 (pentatricopeptide repeat-containing protein At4g38010)

MapMan bin: RNA processing > organelle machinery > RNA modification > C-to-U RNA editing > PPR-type RNA editing factor activities > RNA editing factor (SLO4)
Identifier: 16.6.2.2.4.38
Parent bin: RNA processing > organelle machinery > RNA modification > C-to-U RNA editing > PPR-type RNA editing factor activities
